Organism: Oryza sativa japonica
Source: OryzaCyc PMN 17 (computationally predicted pathway/genome database)

Reactions in order:
1. S-methyl-5-thio-α-D-ribose 1-phosphate <=> S-methyl-5-thio-D-ribulose 1-phosphate (EC 5.3.1.23)
   enzyme: S-methyl-5-thioribose-1-phosphate isomerase, encoded by Os11g0216900
2. S-methyl-5-thio-D-ribulose 1-phosphate => 5-(methylsulfanyl)-2,3-dioxopentyl 1-phosphate + H2O (EC 4.2.1.109)
   enzyme: methylthioribulose 1-phosphate dehydratase, encoded by Os01g0101200, Os11g0484000
3. 5-(methylsulfanyl)-2,3-dioxopentyl 1-phosphate => H+ + 2-hydroxy-5-(methylsulfanyl)-3-oxopent-1-enyl 1-phosphate (EC 5.3.2.5)
   no enzyme is linked to this step in the database
4. 2-hydroxy-5-(methylsulfanyl)-3-oxopent-1-enyl 1-phosphate + H2O => 1,2-dihydroxy-5-(methylsulfanyl)pent-1-en-3-one + phosphate (EC 3.1.3.87)
   no enzyme is linked to this step in the database
5. 1,2-dihydroxy-5-(methylsulfanyl)pent-1-en-3-one + dioxygen => H+ + 4-(methylsulfanyl)-2-oxobutanoate + formate (EC 1.13.11.54)
   enzyme: acireductone dioxygenase (Fe(2+)-requiring), encoded by Os04g0345800, Os10g0419400, Os03g0161800, Os10g0419500
6. 4-(methylsulfanyl)-2-oxobutanoate + a proteinogenic amino acid <=> L-methionine + a 2-oxo carboxylate (EC 2.6.1.88)
   no enzyme is linked to this step in the database

Genes (7): Os11g0216900, Os01g0101200, Os11g0484000, Os04g0345800, ARD, HSFA2D, Os10g0419500

The pathway described above is: S-methyl-5-thio-α-D-ribose 1-phosphate degradation I

Identifier: PWY-6755
Pathway class: S-methyl-5-thio-α-D-ribose 1-phosphate Degradation
Linked pathways: S-methyl-5-thio-α-D-ribose 1-phosphate -> S-methyl-5'-thioadenosine degradation I
References: PMID 3906034, 8694776, 12022921, 2854458

Summary:
General Background Polyamines, organic molecules with multiple amino groups, are critical for proper regulation of the cell cycle, and are synthesized in large amounts in rapidly growing cells. During polyamine synthesis L-methionine is consumed through the utilization of S-adenosyl-L-methionine (SAM), in a reaction that releases S-methyl-5'-thioadenosine (MTA) (see the pathway spermidine biosynthesis I for an example). MTA is a strong inhibitor of polyamine biosynthesis and transmethylation reactions, and its concentration is tightly regulated. This control is achieved through the methionine salvage I (bacteria and plants) pathway, where MTA is recycled through a series of reactions that convert its 5-methylthio-D-ribose moiety to L-methionine. About This Pathway This methionine salvage pathway is found in a wide variety of organisms, including bacteria, protozoa, plants and mammals. This pathway has been partially characterized for a number of organisms, including rat [PMID 7852397, 7068632, 7007366], plants, yeast [PMID 3906034], bacteria and protozoal parasites [PMID 8585735, 11443076]. The best characterized pathway is from the Gram-negative bacterium Klebsiella pneumoniae [PMID 8694776, 11371200, 9880484, 7852397, 8227039]. The initial steps of the methionine salvage pathway are different between microorganisms (such as the bacteria Klebsiella pneumoniae [PMID 8694776] and Bacillus subtilis [PMID 12022921]), protozoa (such as Giardia intestinalis and Plasmodium falciparum [PMID 2854458]) and mammalian cells. The different pathways that describe these initial steps are described under S-methyl-5'-thioadenosine Degradation.
